Organism: Rosa multiflora
Source: RmultifloraCyc enzyme list, placed on PMN pathways by enzyme name (computationally predicted pathway/genome database)

Reactions in order:
1. S-adenosyl-L-methionine + chloride => S-adenosyl-L-homocysteine + methyl chloride (EC 2.1.1.165)
   no enzyme is linked to this step in the database
2. S-adenosyl-L-methionine + iodide => S-adenosyl-L-homocysteine + methyl iodide (EC 2.1.1.165)
   enzyme: halide ion methyltransferase, encoded by RMU_SC0009647.1_G000002
3. S-adenosyl-L-methionine + bromide => S-adenosyl-L-homocysteine + methyl bromide (EC 2.1.1.165)
   no enzyme is linked to this step in the database
   follows step 1

Genes (1): RMU_SC0009647.1_G000002

The pathway described above is: methylhalides biosynthesis (plants)

Identifier: PWY-6730
Synonyms: biogenesis of methylhalides (plants)
Pathway class: Other Biosynthesis
Evidence in the reference record: computational

Summary (from the reference record of this pathway):
In recent years the destruction of the ozone layer due to the action of halogen radicals and its negative effects on earth has occupied scientific and popular imagination. Methyl halides from biogenic emissions are the main transporters of halogen radicals from the atmosphere to stratosphere. Of the halides, methyl chloride is the most abundant and is released from specific fungi and plants and by the burning of biomass. methyl bromide, which was extensively used as a soil fumigant and is known to strongly deplete stratospheric ozone, has been prohibited in recent times, but is produced by some marine organisms. methyl iodide has lesser half life that methyl chloride and methyl bromide but is known to affect the formation of marine aerosol formation and cloud condensation nuclei [PMID 10508052]. The anthropogenic, marine and terrestrial biogenic sources of halides are known [PMID 11791711, 10508052], but the mechanisms of biosynthesis are poorly understood. The enzymes involved are halide ion methyltransferase (HMT) and halide/thiol methyltransferase (HTMT). Several flowering plant families are involved in the formation of methyl halides [PMID 2371563, 7721844].
